One subsystem of AGORA2 Lachnospiraceae nov ERR2230144, a genome-scale metabolic model of Lachnospiraceae nov ERR2230144, version 2.01: 3 reactions and 8 genes.
Reactions are grouped by the subsystem they have in other AGORA2 strains.

1. prephenate dehydrogenase, EC 1.3.1.12
   Nicotinamide adenine dinucleotide + Prephenate -> 3-(4-hydroxyphenyl)pyruvate + Carbon dioxide + Nicotinamide adenine dinucleotide - reduced  (cytoplasm)
   Genes: ERR2230144.contigs.RAST.CDS.2846
   MetaNetX MNXR4402

2. Tyrosine Transaminase, EC 2.6.1.1, 2.6.1.5, 2.6.1.57, 2.6.1.9
   2-Oxoglutarate + L-tyrosine <-> 3-(4-hydroxyphenyl)pyruvate + L-glutamate  (cytoplasm)
   Genes: ERR2230144.contigs.RAST.CDS.3078 or ERR2230144.contigs.RAST.CDS.1477 or ERR2230144.contigs.RAST.CDS.2154 or ERR2230144.contigs.RAST.CDS.494 or ERR2230144.contigs.RAST.CDS.893 or ERR2230144.contigs.RAST.CDS.798 or ERR2230144.contigs.RAST.CDS.494 or (unknown gene and ERR2230144.contigs.RAST.CDS.2468)
   KEGG R00734; MetaNetX MNXR105000

3. PrephenateNADP+ oxidoreductase(decarboxylating), EC 1.3.1.13
   Nicotinamide adenine dinucleotide phosphate + Prephenate -> 3-(4-hydroxyphenyl)pyruvate + Carbon dioxide + Nicotinamide adenine dinucleotide phosphate - reduced  (cytoplasm)
   Genes: ERR2230144.contigs.RAST.CDS.2846
   MetaNetX MNXR4403

Subsystem: Tyrosine metabolism